Gap junction - Pyrgilauda ruficollis (rufous-necked snowfinch)
KEGG pathway pruf04540
Organism: Pyrgilauda ruficollis (rufous-necked snowfinch) (Eukaryotes > Animals > Birds > Passeriformes)
Genes are placed on KEGG's reference pathway by orthology. The organism may not use every step.
Class: Cellular Processes > Cellular community - eukaryotes

Interactions and regulation (reference wiring, genes placed by orthology)
* Key: -> activation, -| inhibition, => induced expression, =| repressed expression, --- binding, -+- dissociation, ..> indirect effect, -/- lost interaction, ... state change.
* LPAR1/121361647 [LPAR1] is linked to 1-Acyl-sn-glycerol 3-phosphate (relation type not given)
* LPAR1/121361647 [LPAR1] -> GNAI2/GNAI3/121357368 [GNAI]
* GNAI2/GNAI3/121357368 [GNAI] -> HRAS/KRAS/NRAS
* HRAS/KRAS/NRAS -> RAF1
* RAF1 -> MAP2K1/MAP2K2
* MAP2K1/MAP2K2 -> MAPK1
* MAPK1 -| GJA1/GJD2 (phosphorylation)
* GJA1/GJD2 --- GJA1/GJD2; TJP1
* GJA1 --- GJA1
* EGF group (EGF, PDGFA, PDGFB, PDGFC, PDGFD) -> EGFR/PDGFRA/PDGFRB
* EGFR/PDGFRA/PDGFRB -> GRB2; SRC
* GRB2 -> SOS2/SOS1
* SOS2/SOS1 -> HRAS/KRAS/NRAS
* SRC -> MAP3K2
* SRC ..> GJA1/GJD2
* MAP3K2 -> MAP2K5
* MAP2K5 -> 121349796 [MAPK7]
* 121349796 [MAPK7] -| GJA1/GJD2 (phosphorylation)
* CSNK1D -> GJA1 (phosphorylation)
* GJA1 --- TUBA8 group (TUBA8, 121353470 [TUBA], 121353700 [TUBA], 121355708 [TUBA], 121356789 [TUBA], 121357467 [TUBA], 121365437 [TUBA]); TUBB4B group (TUBB4B, TUBB6, TUBB1, TUBB3, 121357765 [TUBB], 121357877 [TUBB])
* ADRB1 is linked to L-Noradrenaline (relation type not given)
* ADRB1 -> GNAS
* GNAS -> ADCY2 group (ADCY2, ADCY5, ADCY6, ADCY7, ADCY8, ADCY9, 121356124 [ADCY1])
* ADCY2 group is linked to PRKACB via 3',5'-Cyclic AMP
* PRKACB ..> GJA1/GJD2
* CDK1 -| GJA1/GJD2 (phosphorylation)
* DRD1 is linked to Dopamine (relation type not given)
* DRD1 -> GNAS
* DRD2 is linked to Dopamine (relation type not given)
* DRD2 -> GNAI2/GNAI3/121357368 [GNAI]
* GNAI2/GNAI3/121357368 [GNAI] -| ADCY2 group
* HTR2A/HTR2B/HTR2C is linked to Serotonin (relation type not given)
* HTR2A/HTR2B/HTR2C -> 121357709 [GNAQ]/121360852 [GNA11]
* 121357709 [GNAQ]/121360852 [GNA11] -> PLCB2/PLCB4/PLCB1
* PLCB2/PLCB4/PLCB1 is linked to PRKCA/PRKCB via Diacylglycerol
* PLCB2/PLCB4/PLCB1 is linked to ITPR1/ITPR2/ITPR3 via D-myo-Inositol 1,4,5-trisphosphate
* PRKCA/PRKCB ..> GJA1/GJD2
* ITPR1/ITPR2/ITPR3 is linked to PRKCA/PRKCB via Calcium cation
* GRM1/GRM5 is linked to L-Glutamate (relation type not given)
* GRM1/GRM5 -> 121357709 [GNAQ]/121360852 [GNA11]
* GUCY1A1 group (GUCY1A1, GUCY1A2, GUCY1B1, 121357919 [GUCY1B]) is linked to PRKG1/PRKG2 via 3',5'-Cyclic GMP
* GUCY1A1 group is linked to Nitric oxide (relation type not given)
* PRKG1/PRKG2 ..> GJA1/GJD2

Genes
* CDK1 (121357828): cyclin-dependent kinase 1 [K02087; EC 2.7.11.22, 2.7.11.23]
* PRKCA (121363372): protein kinase C alpha type isoform X1 [K02677; EC 2.7.11.13]
* HRAS (121360994): GTPase HRas [K02833]
* SOS2 (121348679): son of sevenless homolog 2 [K03099]
* SOS1 (121358630): son of sevenless homolog 1 isoform X1 [K03099]
* ADRB1 (121350186): adrenergic receptor beta-1 [K04141]
* DRD1 (121361395): dopamine receptor D1 [K04144]
* DRD2 (121348509): dopamine receptor D2 [K04145]
* HTR2A (121353294): 5-hydroxytryptamine receptor 2 [K04157]
* HTR2B (121353630): 5-hydroxytryptamine receptor 2 [K04157]
* HTR2C (121363086): 5-hydroxytryptamine receptor 2 [K04157]
* 121361647: lysophosphatidic acid receptor 1 [K04289]
* LPAR1 (121363732): lysophosphatidic acid receptor 1 [K04289]
* PRKACB (121361926): cAMP-dependent protein kinase catalytic subunit beta isoform X1 [K04345; EC 2.7.11.11]
* EGF (121360365): pro-epidermal growth factor [K04357]
* PDGFA (121350738): platelet-derived growth factor subunit A isoform X1 [K04359]
* EGFR (121352949): epidermal growth factor receptor [K04361; EC 2.7.10.1]
* PDGFRA (121349389): platelet-derived growth factor receptor alpha [K04363; EC 2.7.10.1]
* GRB2 (121363830): growth factor receptor-bound protein 2 [K04364]
* RAF1 (121349059): RAF proto-oncogene serine/threonine-protein kinase isoform X1 [K04366; EC 2.7.11.1]
* MAP2K1 (121354353): dual specificity mitogen-activated protein kinase kinase 1 [K04368; EC 2.7.12.2]
* MAP2K2 (121349910): dual specificity mitogen-activated protein kinase kinase 2 [K04369; EC 2.7.12.2]
* MAPK1 (121365143): mitogen-activated protein kinase 1 [K04371; EC 2.7.11.24]
* MAP3K2 (121356542): mitogen-activated protein kinase kinase kinase 2 isoform X1 [K04420; EC 2.7.11.25]
* MAP2K5 (121354451): dual specificity mitogen-activated protein kinase kinase 5 isoform X1 [K04463; EC 2.7.12.2]
* 121349796: mitogen-activated protein kinase 7-like [K04464; EC 2.7.11.24]
* GRM1 (121354867): metabotropic glutamate receptor 1 [K04603]
* GRM5 (121362282): metabotropic glutamate receptor 5 [K04604]
* GNAI2 (121351171): guanine nucleotide-binding protein G(i) subunit alpha [K04630]
* 121357368: guanine nucleotide-binding protein G(i) subunit alpha [K04630]
* GNAI3 (121365455): guanine nucleotide-binding protein G(i) subunit alpha [K04630]
* GNAS (121359569): guanine nucleotide-binding protein G(s) subunit alpha [K04632]
* 121357709: guanine nucleotide-binding protein G(q) subunit alpha [K04634]
* 121360852: guanine nucleotide-binding protein subunit alpha-11 [K04635]
* ITPR1 (121350549): inositol 1,4,5-trisphosphate receptor type 1 [K04958]
* ITPR2 (121354266): inositol 1,4,5-trisphosphate receptor type 2 [K04959]
* ITPR3 (121353993): inositol 1,4,5-trisphosphate receptor type 3 [K04960]
* PDGFRB (121361297): platelet-derived growth factor receptor beta [K05089; EC 2.7.10.1]
* PDGFC (121360372): platelet-derived growth factor C [K05450]
* PDGFD (121364229): platelet-derived growth factor D isoform X1 [K05450]
* TJP1 (121354273): tight junction protein ZO-1 isoform X1 [K05701]
* SRC (121359688): proto-oncogene tyrosine-protein kinase Src [K05704; EC 2.7.10.2]
* PLCB2 (121354771): 1-phosphatidylinositol 4,5-bisphosphate phosphodiesterase beta-2 isoform X1 [K05858; EC 3.1.4.11]
* PLCB4 (121357051): 1-phosphatidylinositol 4,5-bisphosphate phosphodiesterase beta-4 [K05858; EC 3.1.4.11]
* PLCB1 (121357055): 1-phosphatidylinositol 4,5-bisphosphate phosphodiesterase beta-1 isoform X1 [K05858; EC 3.1.4.11]
* GJA1 (121354843): gap junction alpha-1 protein [K07372]
* GJD2 (121362530): gap junction delta-2 protein [K07373]
* 121353470: tubulin alpha-1B chain-like [K07374]
* 121353700: tubulin alpha-3 chain-like isoform X1 [K07374]
* 121355708: tubulin alpha-3 chain [K07374]
* 121356789: tubulin alpha-5 chain [K07374]
* 121357467: tubulin alpha-1A chain [K07374]
* TUBA8 (121362665): tubulin alpha-8 chain isoform X1 [K07374]
* 121365437: tubulin alpha-8 chain [K07374]
* TUBB4B (121357500): tubulin beta-4B chain [K07375]
* 121357765: tubulin beta-2 chain isoform X1 [K07375]
* 121357877: tubulin beta chain-like [K07375]
* TUBB6 (121358975): tubulin beta-6 chain [K07375]
* TUBB1 (121359476): tubulin beta-1 chain [K07375]
* TUBB3 (121362413): tubulin beta-3 chain [K07375]
* PRKG1 (121357353): cGMP-dependent protein kinase 1 isoform X1 [K07376; EC 2.7.11.12]
* KRAS (121354764): GTPase KRas [K07827]
* NRAS (121349762): GTPase NRas [K07828]
* 121356124: adenylate cyclase type 1-like [K08041; EC 4.6.1.1]
* ADCY2 (121358032): adenylate cyclase type 2 [K08042; EC 4.6.1.1]
* ADCY5 (121356628): adenylate cyclase type 5 isoform X1 [K08045; EC 4.6.1.1]
* ADCY6 (121356310): adenylate cyclase type 6 [K08046; EC 4.6.1.1]
* ADCY7 (121348916): adenylate cyclase type 7 [K08047; EC 4.6.1.1]
* ADCY8 (121364662): LOW QUALITY PROTEIN: adenylate cyclase type 8 [K08048; EC 4.6.1.1]
* ADCY9 (121350906): adenylate cyclase type 9 isoform X1 [K08049; EC 4.6.1.1]
* CSNK1D (121352778): casein kinase I isoform X1 [K08959; EC 2.7.11.1]
* GUCY1A1 (121360240): guanylate cyclase soluble subunit alpha-1 [K12318; EC 4.6.1.2]
* GUCY1A2 (121364166): guanylate cyclase soluble subunit alpha-2 [K12318; EC 4.6.1.2]
* 121357919: guanylate cyclase soluble subunit beta-2-like [K12319; EC 4.6.1.2]
* GUCY1B1 (121360211): guanylate cyclase soluble subunit beta-1 isoform X1 [K12319; EC 4.6.1.2]
* PDGFB (121361210): platelet-derived growth factor subunit B [K17386]
* PRKG2 (121354020): cGMP-dependent protein kinase 2 isoform X1 [K19477; EC 2.7.11.12]
* PRKCB (121365824): protein kinase C beta type [K19662; EC 2.7.11.13]
